Organism: Motilibacter peucedani. Proteins placed by automatic annotation (unreviewed entries).

Sub-pathway: L-serine from 3-phospho-D-glycerate
Step 1 of 3: phosphoglycerate dehydrogenase (EC 1.1.1.95); 2-oxoglutarate reductase (EC 1.1.1.399). Genes: CLV35_3067 (A0A420XLT3)
  (2R)-3-phosphoglycerate + NAD(+) = 3-phosphooxypyruvate + NADH + H(+) [RHEA:12641]
  (R)-2-hydroxyglutarate + NAD(+) = 2-oxoglutarate + NADH + H(+) [RHEA:49612]
Step 2 of 3: phosphoserine transaminase (EC 2.6.1.52). Genes: serC (CLV35_3672, A0A420XK80)
  O-phospho-L-serine + 2-oxoglutarate = 3-phosphooxypyruvate + L-glutamate [RHEA:14329]
  4-(phosphooxy)-L-threonine + 2-oxoglutarate = (R)-3-hydroxy-2-oxo-4-phosphooxybutanoate + L-glutamate [RHEA:16573]
Step 3 of 3: phosphoserine phosphatase (EC 3.1.3.3). Genes: CLV35_3946 (A0A420XK21)
  O-phospho-D-serine + H2O = D-serine + phosphate [RHEA:24873]
  O-phospho-L-serine + H2O = L-serine + phosphate [RHEA:21208]

Pathway: L-serine biosynthesis (amino-acid biosynthesis) in Motilibacter peucedani.
